Organism: Oryza alta
Source: MapMan bin assignment (PLAZA 5.0)

Genes assigned to this bin (3):
- GWHGAZTO018623
- GWHGAZTO029235
- GWHGAZTO078928

MapMan bin: RNA processing > pre-mRNA splicing > U6-associated LSm accessory ribonucleoprotein complex > component LSm6
Identifier: 16.2.3.6
Parent bin: RNA processing > pre-mRNA splicing > U6-associated LSm accessory ribonucleoprotein complex
